Glycogen biosynthesis in Paenibacillus naphthalenovorans

Class: Glycan biosynthesis. Proteins placed by automatic annotation (unreviewed entries).

Member: glucose-1-phosphate adenylyltransferase (EC 2.7.7.27). Genes: glgC (IJ22_22350, A0A0U2UKY5)
  alpha-D-glucose 1-phosphate + ATP + H(+) = ADP-alpha-D-glucose + diphosphate [RHEA:12120]
Member: starch synthase (EC 2.4.1.21). Genes: glgA (IJ22_22330, A0A0U2MX31)
  [(1->4)-alpha-D-glucosyl](n) + ADP-alpha-D-glucose = [(1->4)-alpha-D-glucosyl](n+1) + ADP + H(+) [RHEA:18189]
Other members. Genes: glgB (IJ22_22360, A0A0U2KZS1)
